Protein lipoylation via exogenous pathway in Koleobacter methoxysyntrophicus

Class: Protein modification. Proteins placed by automatic annotation (unreviewed entries).

Sub-pathway: protein N(6)-(lipoyl)lysine from lipoate
Step 1 of 2: lipoate--protein ligase (EC 6.3.1.20). Genes: lplJ (H0A61_00834, A0A8A0RM16)
  L-lysyl-[lipoyl-carrier protein] + (R)-lipoate + ATP = N(6)-[(R)-lipoyl]-L-lysyl-[lipoyl-carrier protein] + AMP + diphosphate + H(+) [RHEA:49288]
